Organism: Mus musculus
Source: Rat Genome Database disease ontology annotations
Evidence codes: ISO sequence orthology

Genes annotated directly (1):
- Mark3 (MAP/microtubule affinity regulating kinase 3): ISO from OMIM; ISO from ClinVar PMID:25741868

Disease: visual impairment and progressive phthisis bulbi
An eye disease that is characterized by poor vision at birth, with development of bilateral phthisis by adulthood and that has material basis in homozygous mutation in the MARK3 gene on chromosome 14q3.
Identifier: DOID:0070356
Synonyms: MARK3-RELATED CONDITION; VIPB
Parent terms: is a autosomal recessive disease; is a Vision Disorders
